Organism: Trinickia violacea. Proteins placed by automatic annotation (unreviewed entries).

Member: glucose-1-phosphate adenylyltransferase (EC 2.7.7.27). Genes: glgC (FAZ95_07290, A0A4P8IPQ7)
  alpha-D-glucose 1-phosphate + ATP + H(+) = ADP-alpha-D-glucose + diphosphate [RHEA:12120]
Member: starch synthase (EC 2.4.1.21). Genes: glgA (FAZ95_07285, A0A4P8IJM8)
  [(1->4)-alpha-D-glucosyl](n) + ADP-alpha-D-glucose = [(1->4)-alpha-D-glucosyl](n+1) + ADP + H(+) [RHEA:18189]
Other members. Genes: glgB (FAZ95_37600, A0A4P8J3G1)

Pathway: glycogen biosynthesis (glycan biosynthesis) in Trinickia violacea.
